AGORA2 Acinetobacter johnsonii ANC 3681: Phenylalanine metabolism
Organism: Acinetobacter johnsonii ANC 3681
16 reactions and 24 genes.

1. 3-deoxy-D-arabino-heptulosonate 7-phosphate synthetase (DDPA), EC 4.1.2.15
   D-Erythrose 4-phosphate + H2O + Phosphoenolpyruvate → 2-Dehydro-3-deoxy-D-arabino-heptonate 7-phosphate + phosphate  (cytosol)
   Genes: unknown gene and (F946_RS05480 or F946_RS05035) and unknown gene

2. 3-dehydroquinate synthase (DHQS), EC 4.2.3.4
   2-Dehydro-3-deoxy-D-arabino-heptonate 7-phosphate → 3-Dehydroquinate + phosphate  (cytosol)
   Genes: aroB [F946_RS01085] or aroB [WP_004978073.1]

3. 3-dehydroquinate dehydratase, irreversible (DHQTi), EC 4.2.1.10
   3-Dehydroquinate → 3-Dehydroshikimate + H2O  (cytosol)
   Genes: aroD [F946_RS08970] or aroQ [F946_RS04885] or aroQ [WP_004979752.1]

4. 3-Dehydroshikimate hydro-lyase (DHSKDH), EC 4.2.1.118
   3-Dehydroshikimate → Protocatechuate + H2O  (cytosol)
   Genes: F946_RS08965 [WP_004981386.1] or F946_RS08965

5. shikimate dehydrogenase (SHK3Dr), EC 1.1.1.25
   3-Dehydroshikimate + H+ + NADPH ⇌ NADP+ + Shikimate  (cytosol)
   Genes: aroE [F946_RS00760] or aroE [WP_004977959.1]

6. shikimate kinase (SHKK), EC 2.7.1.71
   ATP + Shikimate → ADP + H+ + Shikimate 5-phosphate  (cytosol)
   Genes: 1217662.4.213_1.peg

7. 3-phosphoshikimate 1-carboxyvinyltransferase (PSCVT), EC 2.5.1.19
   Phosphoenolpyruvate + Shikimate 5-phosphate ⇌ 5-O-(1-Carboxyvinyl)-3-phosphoshikimate + phosphate  (cytosol)
   Genes: 1217662.4.2226_23.peg

8. chorismate synthase (CHORS), EC 4.2.3.5
   5-O-(1-Carboxyvinyl)-3-phosphoshikimate → chorismate + phosphate  (cytosol)
   Genes: 1217662.4.844_9.peg

9. chorismate mutase (CHORM), EC 5.4.99.5
   chorismate → Prephenate  (cytosol)
   Genes: 1217662.4.2228_10_13.peg

10. L-arogenate:2-oxoglutarate aminotransferase (LARGNAT), EC 2.6.1.57
   L-Arogenate + Oxaloacetate ⇌ L-aspartate + Prephenate  (cytosol)
   Genes: 1217662.4.1150_21.peg or 1217662.4.1203_21.peg or 1217662.4.1708_16.peg or 1217662.4.1790_21.peg or 1217662.4.2227_17.peg or 1217662.4.2277_21.peg or 1217662.4.2942_20.peg or 1217662.4.373_21.peg or 1217662.4.410_21.peg

11. prephenate dehydratase (PPNDH), EC 4.2.1.51
   H+ + Prephenate → CO2 + H2O + keto-phenylpyruvate  (cytosol)
   Genes: 1217662.4.2228_10_13.peg

12. Phenylalanine Transaminase (PHETA1), EC 2.6.1.1, 2.6.1.42, 2.6.1.5, 2.6.1.57, 2.6.1.58, 2.6.1.9
   2-Oxoglutarate + L-phenylalanine ⇌ L-glutamate + keto-phenylpyruvate  (cytosol)
   Genes: 1217662.4.1150_21.peg or 1217662.4.1203_21.peg or 1217662.4.1708_16.peg or 1217662.4.1790_21.peg or 1217662.4.2227_17.peg or 1217662.4.2277_21.peg or 1217662.4.2942_20.peg or 1217662.4.373_21.peg or 1217662.4.410_21.peg

13. Phenylpyruvate:Oxygen Oxidoreductase (Hydroxylating, Decarboxylating) (PPOR), EC 1.13.11.27
   O2 + keto-phenylpyruvate → 2-Hydroxyphenylacetate + CO2  (cytosol)
   Genes: (hppD [WP_004981286.1] or hppD [F946_RS08720]) or (hppD [WP_004981286.1] or hppD [F946_RS08720])

14. L-Phenylalanine Carboxy-Lyase (PHYCBOXL), EC 4.1.1.28, 4.1.1.53
   H+ + L-phenylalanine → CO2 + 2-phenylethanamine  (cytosol)
   Genes: ppc [WP_004978430.1] or ppc [F946_RS02125]

15. Phenethylamine Oxidase (PEAMNO), EC 1.4.3.21, 1.4.3.4, 1.4.3.6
   H2O + O2 + 2-phenylethanamine → Hydrogen peroxide + Ammonium + phenylacetaldehyde  (cytosol)
   Genes: WP_051064942.1

16. Quinate:pyrroloquinoline-quinone 5-oxidoreductase (QUIDH), EC 1.1.99.25
   Pyrroloquinoline-quinone + Quinate → 3-Dehydroquinate + Reduced pyrroloquinoline-quinone  (cytosol)
   Genes: F946_RS08955

Genes: 1217662.4.2228_10_13.peg, 1217662.4.844_9.peg, F946_RS05480, F946_RS05035, aroB, aroD, aroQ, F946_RS08965, 1217662.4.1150_21.peg, 1217662.4.1203_21.peg, 1217662.4.1708_16.peg, 1217662.4.1790_21.peg, 1217662.4.2227_17.peg, 1217662.4.2277_21.peg, 1217662.4.2942_20.peg, 1217662.4.373_21.peg, 1217662.4.410_21.peg, WP_051064942.1, ppc, hppD, 1217662.4.2226_23.peg, F946_RS08955, aroE, 1217662.4.213_1.peg